Organism: Ananas comosus
Source: MapMan bin assignment (PLAZA 5.0)

Genes assigned to this bin (2):
- Aco022276
- LOC109716435 (ATP synthase subunit beta, mitochondrial)

MapMan bin: Cellular respiration > oxidative phosphorylation > ATP synthase complex > peripheral MF1 subcomplex > subunit beta
Identifier: 2.4.6.2.2
Parent bin: Cellular respiration > oxidative phosphorylation > ATP synthase complex > peripheral MF1 subcomplex
